Organism: Streptomyces puniciscabiei. Proteins placed by automatic annotation (unreviewed entries).

Sub-pathway: L-threonine from L-aspartate
Step 1 of 5: aspartate kinase (EC 2.7.2.4). Genes: FB563_2565 (A0A542UEU6)
  L-aspartate + ATP = 4-phospho-L-aspartate + ADP [RHEA:23776]
Step 2 of 5: aspartate-semialdehyde dehydrogenase (EC 1.2.1.11). Genes: asd (FB563_2564, A0A542UEU1), asd (FB563_4210, A0A542UJB7)
  L-aspartate 4-semialdehyde + phosphate + NADP(+) = 4-phospho-L-aspartate + NADPH + H(+) [RHEA:24284]
Step 3 of 5: homoserine dehydrogenase (EC 1.1.1.3). Genes: FB563_1487 (A0A542UBT1)
  L-homoserine + NAD(+) = L-aspartate 4-semialdehyde + NADH + H(+) [RHEA:15757]
  L-homoserine + NADP(+) = L-aspartate 4-semialdehyde + NADPH + H(+) [RHEA:15761]
Step 4 of 5: homoserine kinase (EC 2.7.1.39). Genes: thrB (FB563_1485, A0A542UBX3)
  L-homoserine + ATP = O-phospho-L-homoserine + ADP + H(+) [RHEA:13985]
Step 5 of 5: threonine synthase (EC 4.2.3.1). Genes: FB563_1486 (A0A542UBT6)
  O-phospho-L-homoserine + H2O = L-threonine + phosphate [RHEA:10840]

Pathway: L-threonine biosynthesis (amino-acid biosynthesis) in Streptomyces puniciscabiei.
